tRNA modification in Candidatus Jettenia caeni

Genome GCA_030583625.1 (Planctomycetota); 26 of 67 orthologous groups present.

- DusA, tRNA-dihydrouridine synthase (COG0042; EC 1.3.1.91): QY317_12825 (WKZ14777.1, 322 aa)
- MiaA, tRNA A37 N6-isopentenylltransferase MiaA (COG0324; EC 2.5.1.75): QY317_00775 (WKZ15842.1, 312 aa)
- MiaB, tRNA A37 methylthiotransferase MiaB (COG0621; EC 2.8.4.3): QY317_07210 (WKZ17098.1, 452 aa), QY317_07705 (WKZ17190.1, 482 aa), QY317_13165 (WKZ14842.1, 443 aa)
- TsaB, tRNA A37 threonylcarbamoyladenosine modification protein TsaB (COG1214): QY317_15530 (WKZ15307.1, 236 aa)
- TsaC, tRNA A37 threonylcarbamoyladenosine synthetase subunit TsaC/SUA5/YrdC (COG0009; EC 2.7.7.87): QY317_05090 (WKZ16683.1, 210 aa)
- TsaD, tRNA A37 threonylcarbamoyltransferase TsaD (COG0533; EC 2.3.1.234): QY317_10140 (WKZ14263.1, 335 aa)
- TsaE, tRNA A37 threonylcarbamoyladenosine biosynthesis protein TsaE (COG0802): QY317_02455 (WKZ16169.1, 158 aa)
- Bud32, tRNA A37 threonylcarbamoyltransferase component Bud32 (COG3642): QY317_01835 (WKZ16050.1, 273 aa), QY317_01850 (WKZ16053.1, 262 aa), QY317_09995 (WKZ14238.1, 347 aa)
- TrmD, tRNA G37 N-methylase TrmD (COG0336; EC 2.1.1.228): QY317_03420 (WKZ16357.1, 226 aa)
- MnmA, tRNA U34 2-thiouridine synthase MnmA/TrmU, contains the PP-loop ATPase domain (COG0482; EC 2.8.1.13): QY317_05460 (WKZ16754.1, 359 aa), QY317_10690 (WKZ14372.1, 339 aa)
- MnmE, tRNA U34 5-carboxymethylaminomethyl modifying GTPase MnmE/TrmE (COG0486): QY317_05640 (WKZ16790.1, 468 aa), QY317_06270 (WKZ16911.1, 497 aa), QY317_15740 (WKZ15348.1, 581 aa)
- MnmG, tRNA U34 5-carboxymethylaminomethyl modifying enzyme MnmG/GidA (COG0445): QY317_08135 (WKZ17275.1, 604 aa)
- PcnB, tRNA nucleotidyltransferase/poly(A) polymerase (COG0617; EC 2.7.7.72): QY317_10905 (WKZ14412.1, 434 aa)
- QueA, S-adenosylmethionine:tRNA-ribosyltransferase-isomerase (queuine synthetase) (COG0809; EC 2.4.99.17): QY317_15650 (WKZ15330.1, 358 aa)
- QueC, 7-cyano-7-deazaguanine synthase (queuosine biosynthesis) (COG0603; EC 6.3.4.20): QY317_13810 (WKZ14970.1, 223 aa)
- QueD, 6-pyruvoyl-tetrahydropterin synthase (COG0720; EC 4.1.2.50): QY317_07620 (WKZ17173.1, 121 aa)
- QueE, 7-carboxy-7-deazaguanine synthase NrdG/QueE (COG0602; EC:4.3.99.3): QY317_13805 (WKZ14969.1, 211 aa)
- TadA, tRNA(Arg) A34 adenosine deaminase TadA (COG0590; EC 3.5.4.33): QY317_01225 (WKZ15929.1, 145 aa), QY317_02065 (WKZ16095.1, 156 aa), QY317_08000 (WKZ17248.1, 150 aa)
- RluF, tRNA(Tyr)-35 pseudouridylate synthase RluF (COG1187): QY317_15705 (WKZ15341.1, 260 aa)
- Tgt, Queuine/archaeosine tRNA-ribosyltransferase (COG0343; EC 2.4.2.29): QY317_05935 (WKZ16849.1, 367 aa)
- TilS, tRNA(Ile)-lysidine synthase TilS/MesJ or tRNA-C32 2-thiocytidine synthase TtcA (COG0037; EC 6.3.4.19;EC 2.8.1.-): QY317_05745 (WKZ16811.1, 488 aa)
- Dcm, tRNA-C38 C5-methylase DNMT2/TRDMT1 (COG0270; EC 2.1.1.204): QY317_16525 (WKZ15500.1, 414 aa)
- CmoM, tRNA-U34 5-carboxymethoxyuridine methylase CmoM (COG2227; EC:2.1.1.-): QY317_01890 (WKZ16061.1, 277 aa), QY317_02510 (WKZ16179.1, 569 aa), QY317_05010 (WKZ16668.1, 218 aa), QY317_06355 (WKZ16928.1, 329 aa), QY317_12715 (WKZ14758.1, 286 aa), QY317_13850 (WKZ14978.1, 396 aa), QY317_13880 (WKZ14984.1, 410 aa), QY317_13940 (WKZ14996.1, 414 aa), QY317_15295 (WKZ15260.1, 286 aa)
- TapT, tRNA-U47 aminocarboxypropyltransferase TapT (COG1187; EC:2.5.1.25): QY317_15705 (WKZ15341.1, 260 aa)
- TrmR, tRNA 5-hydroxyU34 O-methylase TrmR/YrrM (COG4122; EC 2.1.1.-): QY317_13950 (WKZ14998.1, 234 aa)
- TruA, tRNA-U38,U39,U40 pseudouridine synthase TruA (COG0101; EC 5.4.99.12): QY317_15730 (WKZ15346.1, 246 aa)
Not found in this genome: MiaE (COG4445), TcdA (COG1179), Pcc1 (COG2892), Trm11 (COG1041), TrmB (COG0220), MnmC (COG4121), QueFC (COG0780), QueG (COG1600), CCA1 (COG1746), Cgi121 (COG1617), Gcd14 (COG2519), Pus10 (COG1258), SEN2 (COG1676), SelU (COG2603), SpoU (COG0566), Tan1 (COG1818), Thg1 (COG4021), TiaS (COG1571), TmcA (COG1444), TmcAL (COG1323), Trl1 (COG5324), Trm4 (COG0144), Trm5 (COG2520), Trm7 (COG0293), TrmA (COG2265), TrmFO (COG1206), TrmJ (COG0565), CmoB (COG0500), TrmK (COG2384), TrmL (COG0219), TrmN6 (COG4123), TrmO (COG1720), TrmY (COG1901), Trm1 (COG1867), Trm10 (COG2419), Trm14 (COG0116), TruB (COG0130), TruD (COG0585), Tyw1 (COG0731), Tyw3 (COG1590),  (COG2117)
